Phospholipid metabolism in Microcaecilia unicolor

Class: Lipid metabolism. Proteins placed by automatic annotation (unreviewed entries).

Member: phosphatidate phosphatase (EC 3.1.3.4); diacylglycerol diphosphate phosphatase (EC 3.6.1.75). Genes: PLPP4 (A0A6P7Y6J0)
  a 1,2-diacyl-sn-glycero-3-phosphate + H2O = a 1,2-diacyl-sn-glycerol + phosphate [RHEA:27429]
  1-(9Z-octadecenoyl)-sn-glycero-3-phosphate + H2O = 1-(9Z-octadecenoyl)-sn-glycerol + phosphate [RHEA:39835]
  a 1,2-diacyl-sn-glycerol 3-diphosphate + H2O = a 1,2-diacyl-sn-glycero-3-phosphate + phosphate + H(+) [RHEA:27449]
  1,2-dioctanoyl-sn-glycero-3-phosphate + H2O = 1,2-dioctanoyl-sn-glycerol + phosphate [RHEA:42860]
  1,2-dioctanoyl-sn-glycero-3-diphosphate + H2O = 1,2-dioctanoyl-sn-glycero-3-phosphate + phosphate + H(+) [RHEA:42856]
Member: phosphatidate phosphatase (EC 3.1.3.4); diacylglycerol diphosphate phosphatase (EC 3.6.1.75); 2-lysophosphatidate phosphatase (EC 3.1.3.106). Genes: PLPP1 (A0A6P7X920)
  a 1,2-diacyl-sn-glycero-3-phosphate + H2O = a 1,2-diacyl-sn-glycerol + phosphate [RHEA:27429]
  1,2-di-(9Z-octadecenoyl)-sn-glycero-3-phosphate + H2O = 1,2-di-(9Z-octadecenoyl)-sn-glycerol + phosphate [RHEA:43244]
  N-(9Z-octadecenoyl)-ethanolamine phosphate + H2O = N-(9Z-octadecenoyl) ethanolamine + phosphate [RHEA:62160]
  1,2-dihexadecanoyl-sn-glycero-3-phosphate + H2O = 1,2-dihexadecanoyl-sn-glycerol + phosphate [RHEA:43236]
  an N-acylsphing-4-enine 1-phosphate + H2O = an N-acylsphing-4-enine + phosphate [RHEA:33743]
  a monoacyl-sn-glycero-3-phosphate + H2O = a monoacylglycerol + phosphate [RHEA:46736]
  sphing-4-enine 1-phosphate + H2O = sphing-4-enine + phosphate [RHEA:27518]
  (9Z)-octadecenoyl-sn-glycero-3-phosphate + H2O = (9Z-octadecenoyl)-glycerol + phosphate [RHEA:50884]
  N-(octanoyl)-sphing-4-enine-1-phosphate + H2O = N-octanoylsphing-4-enine + phosphate [RHEA:62040]
  1-(9Z-octadecenoyl)-sn-glycero-3-phosphate + H2O = 1-(9Z-octadecenoyl)-sn-glycerol + phosphate [RHEA:39835]
  a 1,2-diacyl-sn-glycerol 3-diphosphate + H2O = a 1,2-diacyl-sn-glycero-3-phosphate + phosphate + H(+) [RHEA:27449]
  a 1-acyl-sn-glycero-3-phosphate + H2O = a 1-acyl-sn-glycerol + phosphate [RHEA:33155]
  1-hexadecanoyl-2-(9Z-octadecenoyl)-sn-glycero-3-phosphate + H2O = 1-hexadecanoyl-2-(9Z-octadecenoyl)-sn-glycerol + phosphate [RHEA:41255]
Member: phosphatidate phosphatase (EC 3.1.3.4); diacylglycerol diphosphate phosphatase (EC 3.6.1.75); 2-lysophosphatidate phosphatase (EC 3.1.3.106). Genes: PLPP1 (A0A6P7XFI4)
  a 1,2-diacyl-sn-glycero-3-phosphate + H2O = a 1,2-diacyl-sn-glycerol + phosphate [RHEA:27429]
  N-(octanoyl)-sphing-4-enine-1-phosphate + H2O = N-octanoylsphing-4-enine + phosphate [RHEA:62040]
  sphing-4-enine 1-phosphate + H2O = sphing-4-enine + phosphate [RHEA:27518]
  1,2-dihexadecanoyl-sn-glycero-3-phosphate + H2O = 1,2-dihexadecanoyl-sn-glycerol + phosphate [RHEA:43236]
  (9Z)-octadecenoyl-sn-glycero-3-phosphate + H2O = (9Z-octadecenoyl)-glycerol + phosphate [RHEA:50884]
  1,2-di-(9Z-octadecenoyl)-sn-glycero-3-phosphate + H2O = 1,2-di-(9Z-octadecenoyl)-sn-glycerol + phosphate [RHEA:43244]
  N-(9Z-octadecenoyl)-ethanolamine phosphate + H2O = N-(9Z-octadecenoyl) ethanolamine + phosphate [RHEA:62160]
  a monoacyl-sn-glycero-3-phosphate + H2O = a monoacylglycerol + phosphate [RHEA:46736]
  an N-acylsphing-4-enine 1-phosphate + H2O = an N-acylsphing-4-enine + phosphate [RHEA:33743]
  1-(9Z-octadecenoyl)-sn-glycero-3-phosphate + H2O = 1-(9Z-octadecenoyl)-sn-glycerol + phosphate [RHEA:39835]
  a 1,2-diacyl-sn-glycerol 3-diphosphate + H2O = a 1,2-diacyl-sn-glycero-3-phosphate + phosphate + H(+) [RHEA:27449]
  a 1-acyl-sn-glycero-3-phosphate + H2O = a 1-acyl-sn-glycerol + phosphate [RHEA:33155]
  1-hexadecanoyl-2-(9Z-octadecenoyl)-sn-glycero-3-phosphate + H2O = 1-hexadecanoyl-2-(9Z-octadecenoyl)-sn-glycerol + phosphate [RHEA:41255]
Other members. Genes: LPCAT4 (A0A6P7WII9), PLPP5 (A0A6P7XQX8), LPCAT2 (A0A6P7YBG2), LPCAT1 (A0A6P7YL25)
